16bestgem Dictyota dichotoma MALE: phospholipid remodeling (phosphatidylcholine, yeast)
Organism: Dictyota dichotoma
3 reactions and 36 genes.

1. RXN-1641
   a phosphatidylcholine + a 1,2-diacyl-sn-glycerol => a triacyl-sn-glycerol + a 2-lysophosphatidylcholine  (cytosol)
   Genes: (D_dichotoma_M_contig485_14979_1 and D_dichotoma_M_contig13_2297_1) or (D_dichotoma_M_contig589_16742_1) or (D_dichotoma_M_contig2732_9439_1 and D_dichotoma_M_contig485_14979_1 and D_dichotoma_M_contig1848_5499_1 and D_dichotoma_M_contig122_1765_1 and D_dichotoma_M_contig13_2297_1 and D_dichotoma_M_contig1848_5501_1)

2. phospholipase A2 (RXN-15065)
   1,2-dipalmitoyl-sn-glycero-3-phosphocholine + H2O => 1-palmitoyl-sn-glycero-3-phosphocholine + palmitate + H+  (cytosol)
   Genes: (D_dichotoma_M_contig1207_1674_1) or (D_dichotoma_M_contig448_14221_1) or (D_dichotoma_M_contig400_13171_1) or (D_dichotoma_M_contig450_14294_1) or (D_dichotoma_M_contig3146_10878_1) or (D_dichotoma_M_contig36_12116_1) or (D_dichotoma_M_contig1297_2254_1) or (D_dichotoma_M_contig919_19920_1) or (D_dichotoma_M_contig1207_1674_1 and D_dichotoma_M_contig48_14860_1) or (D_dichotoma_M_contig448_14221_1 and D_dichotoma_M_contig448_14220_1) or (D_dichotoma_M_contig48_14860_1) or (D_dichotoma_M_contig76_18434_1) or (D_dichotoma_M_contig422_13707_1) or (D_dichotoma_M_contig192_5871_1) or (D_dichotoma_M_contig1424_3118_1) or (D_dichotoma_M_contig448_14220_1)

3. RXN-15066
   palmitoyl-CoA + 1-palmitoyl-sn-glycero-3-phosphocholine <=> 1,2-dipalmitoyl-sn-glycero-3-phosphocholine + CoA  (cytosol)
   Genes: (D_dichotoma_M_contig1584_4049_1) or (D_dichotoma_M_contig518_15624_1) or (D_dichotoma_M_contig693_17810_1) or (D_dichotoma_M_contig1139_1157_1) or (D_dichotoma_M_contig3143_10869_1 and D_dichotoma_M_contig1085_726_1) or (D_dichotoma_M_contig1712_4844_1 and D_dichotoma_M_contig43_13860_1 and D_dichotoma_M_contig1712_4843_1) or (D_dichotoma_M_contig2871_9914_1 and D_dichotoma_M_contig1139_1157_1) or (D_dichotoma_M_contig1454_3326_1 and D_dichotoma_M_contig1396_2928_1) or (D_dichotoma_M_contig599_16843_1) or (D_dichotoma_M_contig422_13706_1) or (D_dichotoma_M_contig148_3448_1)

Genes: D_dichotoma_M_contig1207_1674_1, D_dichotoma_M_contig448_14221_1, D_dichotoma_M_contig400_13171_1, D_dichotoma_M_contig450_14294_1, D_dichotoma_M_contig3146_10878_1, D_dichotoma_M_contig36_12116_1, D_dichotoma_M_contig1297_2254_1, D_dichotoma_M_contig919_19920_1, D_dichotoma_M_contig48_14860_1, D_dichotoma_M_contig448_14220_1, D_dichotoma_M_contig76_18434_1, D_dichotoma_M_contig422_13707_1, D_dichotoma_M_contig192_5871_1, D_dichotoma_M_contig1424_3118_1, D_dichotoma_M_contig1584_4049_1, D_dichotoma_M_contig518_15624_1, D_dichotoma_M_contig693_17810_1, D_dichotoma_M_contig1139_1157_1, D_dichotoma_M_contig3143_10869_1, D_dichotoma_M_contig1085_726_1, D_dichotoma_M_contig1712_4844_1, D_dichotoma_M_contig43_13860_1, D_dichotoma_M_contig1712_4843_1, D_dichotoma_M_contig2871_9914_1, D_dichotoma_M_contig1454_3326_1, D_dichotoma_M_contig1396_2928_1, D_dichotoma_M_contig599_16843_1, D_dichotoma_M_contig422_13706_1, D_dichotoma_M_contig148_3448_1, D_dichotoma_M_contig485_14979_1, D_dichotoma_M_contig13_2297_1, D_dichotoma_M_contig589_16742_1, D_dichotoma_M_contig2732_9439_1, D_dichotoma_M_contig1848_5499_1, D_dichotoma_M_contig122_1765_1, D_dichotoma_M_contig1848_5501_1